Carbohydrate metabolism > sucrose metabolism > biosynthesis > cytosolic fructose-1,6-bisphosphatase
Micromonas commoda, MapMan bin assignment (PLAZA 5.0)

Identifier: 3.1.2.3
Parent bin: Carbohydrate metabolism > sucrose metabolism > biosynthesis

Genes assigned to this bin (1):
- MCO10G120
